Organism: Acetomicrobium mobile DSM 13181, genome GCF_000266925.1 (Synergistota); 4 of 12 orthologous groups of one pathway present.

- RlmK, 23S rRNA G2069 N7-methylase RlmK or C1962 C5-methylase RlmI (COG1092; EC 2.1.1.264): ANAMO_RS00480 (WP_014806009.1, 393 aa)
- RlmN, 23S rRNA A2503 and tRNA A37 adenine C2-methylase RlmN (COG0820; EC 2.1.1.192): ANAMO_RS06515 (WP_014807156.1, 344 aa)
- RluA, 23S rRNA- or tRNA-specific pseudouridine synthase RluA (COG0564; EC 5.4.99.28;EC 5.4.99.29): ANAMO_RS04600 (WP_014806787.1, 304 aa), ANAMO_RS08855 (WP_014807608.1, 306 aa)
- YhaM, 23S rRNA maturation 3'-5' exoribonuclease YhaM (COG3481): ANAMO_RS05055 (WP_014806875.1, 335 aa)
Not found in this genome: RlmE (COG0293), RlmF (COG3129), RlmH (COG1576), RlmJ (COG2961), RlmL (COG0116), RlmM (COG2933), RlhA (COG0826), MrnC (COG1939)

Pathway or system: 23S rRNA modification.
